Cysteine and methionine metabolism - Olsenella sp. oral taxon 807
KEGG pathway olo00270
Organism: Olsenella sp. oral taxon 807 (Prokaryotes > Bacteria > Actinomycetota > Olsenella)
Derived from the reference map by orthology, which does not show that the pathway is active here.
Class: Metabolism > Amino acid metabolism

Cysteine and methionine are sulfur-containing amino acids. Cysteine is synthesized from serine through different pathways in different organism groups. In bacteria and plants, cysteine is converted from serine (via acetylserine) by transfer of hydrogen sulfide. In animals, methionine-derived homocysteine is used as sulfur source and its condensation product with serine (cystathionine) is converted to cysteine. Cysteine is metabolized to pyruvate in multiple routes. Methionine is an essential amino acid, which animals cannot synthesize. In bacteria and plants, methionine is synthesized from aspartate. S-Adenosylmethionine (SAM), synthesized from methionine and ATP, is a methyl group donor in many important transfer reactions including DNA methylation for regulation of gene expression. SAM may also be used to regenerate methionine in the methionine salvage pathway.

## Cysteine biosynthesis, serine => cysteine (module M00021, complete in this genome)
1. L-Serine <=> O-Acetyl-L-serine. L-Serine + Acetyl-CoA <=> O-Acetyl-L-serine + CoA (R00586, EC 2.3.1.30). Catalysed by serine O-acetyltransferase: ADJ70_09585.
2. O-Acetyl-L-serine + Hydrogen sulfide => L-Cysteine. O-Acetyl-L-serine + Hydrogen sulfide <=> L-Cysteine + Acetate (R00897, EC 2.5.1.47). Catalysed by cysteine synthase: ADJ70_09580, ADJ70_00225.

## Methionine biosynthesis, aspartate => homoserine => methionine (module M00017, partly present)
1. L-Aspartate => 4-Phospho-L-aspartate. ATP + L-Aspartate <=> ADP + 4-Phospho-L-aspartate (R00480, EC 2.7.2.4). Catalysed by aspartate kinase: ADJ70_09025.
2. 4-Phospho-L-aspartate => L-Aspartate 4-semialdehyde. L-Aspartate 4-semialdehyde + Orthophosphate + NADP+ <=> 4-Phospho-L-aspartate + NADPH + H+ (R02291, EC 1.2.1.11). Catalysed by aspartate-semialdehyde dehydrogenase: ADJ70_09030.
3. L-Aspartate 4-semialdehyde <=> L-Homoserine. L-Homoserine + NAD+ <=> L-Aspartate 4-semialdehyde + NADH + H+ (R01773, EC 1.1.1.3). Catalysed by homoserine dehydrogenase: ADJ70_09020. Alternatively: L-Homoserine + NADP+ <=> L-Aspartate 4-semialdehyde + NADPH + H+ (R01775, EC 1.1.1.3). Catalysed by homoserine dehydrogenase: ADJ70_09020.
4. L-Homoserine <=> O-Succinyl-L-homoserine. Succinyl-CoA + L-Homoserine <=> CoA + O-Succinyl-L-homoserine (R01777, EC 2.3.1.46). Catalysed by homoserine O-succinyltransferase/O-acetyltransferase: ADJ70_05655.
5. O-Succinyl-L-homoserine => L-Cystathionine. O-Succinyl-L-homoserine + L-Cysteine <=> L-Cystathionine + Succinate (R03260, EC 2.5.1.48). Catalysed by cystathionine gamma-synthase: ADJ70_08410.
6. From the product of step 3: L-Homoserine => O-Phospho-L-homoserine. ATP + L-Homoserine <=> ADP + O-Phospho-L-homoserine (R01771, EC 2.7.1.39). Catalysed by homoserine kinase: ADJ70_09010.
7. O-Phospho-L-homoserine => L-Cystathionine. Reaction R13363. No gene is listed for this step.
8. L-Cystathionine => L-Homocysteine. L-Cystathionine + H2O <=> L-Homocysteine + Ammonia + Pyruvate (R01286, EC 4.4.1.13). Catalysed by cysteine-S-conjugate beta-lyase: ADJ70_13130.
9. L-Homocysteine => L-Methionine. Reaction R00946 or R04405. No gene is listed for this step.

## Cysteine biosynthesis, methionine => cysteine (module M00609, partly present)
1. L-Methionine => S-Adenosyl-L-methionine. Orthophosphate + Diphosphate + S-Adenosyl-L-methionine <=> ATP + L-Methionine + H2O (R00177, EC 2.5.1.6). Catalysed by S-adenosylmethionine synthetase: ADJ70_12385.
2. S-Adenosyl-L-methionine => S-Adenosyl-L-homocysteine. Reaction R10404. No gene is listed for this step.
3. S-Adenosyl-L-homocysteine => S-Ribosyl-L-homocysteine. S-Adenosyl-L-homocysteine + H2O <=> S-Ribosyl-L-homocysteine + Adenine (R00194, EC 3.2.2.9). Catalysed by adenosylhomocysteine nucleosidase: ADJ70_08175.
4. S-Ribosyl-L-homocysteine => L-Homocysteine. S-Ribosyl-L-homocysteine <=> (S)-4,5-Dihydroxypentane-2,3-dione + L-Homocysteine (R01291, EC 4.4.1.21). Catalysed by S-ribosylhomocysteine lyase: ADJ70_08170.
5. L-Homocysteine => L-Cystathionine. Reaction R10305. No gene is listed for this step.
6. L-Cystathionine <=> L-Cysteine. Reaction R01001. No gene is listed for this step.

## Further reactions
  S-Adenosylmethioninamine => 5'-Methylthioadenosine. S-Adenosylmethioninamine + Putrescine <=> 5'-Methylthioadenosine + Spermidine (R01920, EC 2.5.1.16). Catalysed by spermidine synthase: ADJ70_11755.
  5'-Methylthioadenosine => 5-Methylthio-D-ribose. 5'-Methylthioadenosine + H2O <=> Adenine + 5-Methylthio-D-ribose (R01401, EC 3.2.2.9). Catalysed by adenosylhomocysteine nucleosidase: ADJ70_08175.
  5'-Methylthioadenosine => S-Methyl-5-thio-D-ribose 1-phosphate. 5'-Methylthioadenosine + Orthophosphate <=> Adenine + S-Methyl-5-thio-D-ribose 1-phosphate (R01402, EC 2.4.2.28). Catalysed by purine-nucleoside/S-methyl-5'-thioadenosine phosphorylase / adenosine deaminase: ADJ70_10105.
  Methanethiol => L-Methionine. O-Acetyl-L-homoserine + Methanethiol <=> L-Methionine + Acetate (R00651, EC 2.5.1.49). Catalysed by O-acetylhomoserine (thiol)-lyase: ADJ70_10830, ADJ70_05110.
  L-Homoserine => O-Acetyl-L-homoserine. Acetyl-CoA + L-Homoserine <=> CoA + O-Acetyl-L-homoserine (R01776, EC 2.3.1.31). Catalysed by homoserine O-succinyltransferase/O-acetyltransferase: ADJ70_05655.
  O-Acetyl-L-homoserine => L-Homocysteine. O-Acetyl-L-homoserine + Hydrogen sulfide <=> L-Homocysteine + Acetate (R01287, EC 2.5.1.49). Catalysed by O-acetylhomoserine (thiol)-lyase: ADJ70_10830, ADJ70_05110.
  O-Acetyl-L-homoserine => L-Homocysteine. O-Acetyl-L-homoserine + Thiosulfate + Thioredoxin + H+ <=> L-Homocysteine + Sulfite + Thioredoxin disulfide + Acetate (R02026). Catalysed by cystathionine gamma-synthase: ADJ70_08410; O-acetylhomoserine (thiol)-lyase: ADJ70_10830, ADJ70_05110.
  O-Acetyl-L-homoserine => L-Cystathionine. O-Acetyl-L-homoserine + L-Cysteine <=> L-Cystathionine + Acetate (R03217, EC 2.5.1.48). Catalysed by cystathionine gamma-synthase: ADJ70_08410.
  O-Succinyl-L-homoserine => 2-Oxobutanoate. O-Succinyl-L-homoserine + H2O <=> 2-Oxobutanoate + Succinate + Ammonia (R00999, EC 2.5.1.48). Catalysed by cystathionine gamma-synthase: ADJ70_08410.
  2-Oxobutanoate <=> (S)-2-Aminobutanoate. (S)-2-Aminobutanoate + 2-Oxoglutarate <=> 2-Oxobutanoate + L-Glutamate (R10991, EC 2.6.1.42). Catalysed by branched-chain amino acid aminotransferase: ADJ70_03825.
  (S)-2-Aminobutanoate => gamma-L-Glutamyl-L-2-aminobutyrate. ATP + L-Glutamate + (S)-2-Aminobutanoate <=> ADP + Orthophosphate + gamma-L-Glutamyl-L-2-aminobutyrate (R10993, EC 6.3.2.2). Catalysed by glutamate---cysteine ligase: ADJ70_10290.
  O-Succinyl-L-homoserine => L-Homocysteine. O-Succinyl-L-homoserine + Hydrogen sulfide <=> L-Homocysteine + Succinate (R01288, EC 2.5.1.48). Catalysed by cystathionine gamma-synthase: ADJ70_08410.
  L-Cysteine <=> Pyruvate. L-Cysteine + H2O <=> Hydrogen sulfide + Pyruvate + Ammonia (R00782, EC 4.4.1.13). Catalysed by cysteine-S-conjugate beta-lyase: ADJ70_13130.
  3-Sulfino-L-alanine => 3-Sulfinylpyruvate. 3-Sulfino-L-alanine + 2-Oxoglutarate <=> 3-Sulfinylpyruvate + L-Glutamate (R02619, EC 2.6.1.1). Catalysed by aspartate aminotransferase: ADJ70_05140.
  Mercaptopyruvate => 3-Mercaptolactate. 3-Mercaptolactate + NAD+ <=> Mercaptopyruvate + NADH + H+ (R03104, EC 1.1.1.27). Catalysed by L-lactate dehydrogenase: ADJ70_05850.
  L-Cysteine <=> Mercaptopyruvate. L-Cysteine + 2-Oxoglutarate <=> Mercaptopyruvate + Glutamate (R00896, EC 2.6.1.1). Catalysed by aspartate aminotransferase: ADJ70_05140.
  L-Cysteate <=> 3-Sulfopyruvate. L-Cysteate + 2-Oxoglutarate <=> 3-Sulfopyruvate + L-Glutamate (R02433, EC 2.6.1.1). Catalysed by aspartate aminotransferase: ADJ70_05140.
  L-Cystine => Thiocysteine. L-Cystine + H2O <=> Pyruvate + Ammonia + Thiocysteine (R02408, EC 4.4.1.13). Catalysed by cysteine-S-conjugate beta-lyase: ADJ70_13130.
  O-Phospho-L-serine <=> 3-Phosphonooxypyruvate. O-Phospho-L-serine + 2-Oxoglutarate <=> 3-Phosphonooxypyruvate + L-Glutamate (R04173, EC 2.6.1.52). Catalysed by phosphoserine aminotransferase: ADJ70_03200.
  3-Phosphonooxypyruvate <=> 3-Phospho-D-glycerate. 3-Phospho-D-glycerate + NAD+ <=> 3-Phosphonooxypyruvate + NADH + H+ (R01513, EC 1.1.1.95). Catalysed by D-3-phosphoglycerate dehydrogenase / 2-oxoglutarate reductase: ADJ70_03195.
  O-Phospho-L-serine => L-Cysteine. O-Phospho-L-serine + Hydrogen sulfide <=> L-Cysteine + Orthophosphate (R07274, EC 2.5.1.47). Catalysed by cysteine synthase: ADJ70_09580, ADJ70_00225.

## Compounds on the reference map, across all species
S-Adenosyl-L-methionine; S-Adenosyl-L-homocysteine; Pyruvate; L-Alanine; L-Aspartate; Glutathione; Sulfate; L-Serine; L-Methionine; Sulfite; L-Cysteine; 2-Oxobutanoate; L-Homocysteine; 5'-Methylthioadenosine; 3-Phospho-D-glycerate; L-Homoserine; Hydrogen sulfide; Methanethiol; L-Aspartate 4-semialdehyde; L-Cystine; L-Cysteate; 3-Sulfino-L-alanine; D-Cysteine; Mercaptopyruvate; O-Acetyl-L-serine; O-Phospho-L-serine; O-Acetyl-L-homoserine; O-Succinyl-L-homoserine; S-Adenosylmethioninamine; 4-Methylthio-2-oxobutanoic acid; 1-Aminocyclopropane-1-carboxylate; L-Homocystine; Thiocysteine; Dehydroalanine; L-Cystathionine; (S)-2-Aminobutanoate; L-Methionine S-oxide; 4-Phospho-L-aspartate; 5-Methylthio-D-ribose; N-Formylmethionine; 3-Phosphonooxypyruvate; S-Inosyl-L-homocysteine; S-Ribosyl-L-homocysteine; S-Methyl-5-thio-D-ribose 1-phosphate; S-Methyl-5-thio-D-ribulose 1-phosphate; Nicotianamine; Aminoacyl-L-methionine; S-Glutathionyl-L-cysteine; 3-Sulfinylpyruvate; 3-Sulfopyruvate; 3-Mercaptolactate; S-Sulfo-L-cysteine; Ethylene; 3-(Methylthio)propanoate; Sulfur dioxide; 1-Deoxy-D-xylulose 5-phosphate; HSO3-; (S)-3-Sulfolactate; (2R)-3-Sulfolactate; 1,2-Dihydroxy-5-(methylthio)pent-1-en-3-one; 2,3-Diketo-5-methylthiopentyl-1-phosphate; 2-Hydroxy-3-keto-5-methylthiopentenyl-1-phosphate; N-Acyl-L-homoserine lactone; 5'-S-Methyl-5'-thioinosine; gamma-L-Glutamyl-L-2-aminobutyrate; Ophthalmate; S-Methyl-1-thio-D-xylulose 5-phosphate

## Modules complete in this genome
  Cysteine biosynthesis, serine => cysteine (M00021)

## Related pathways
  Glycolysis / Gluconeogenesis; Alanine, aspartate and glutamate metabolism; Glycine, serine and threonine metabolism; Valine, leucine and isoleucine biosynthesis; Taurine and hypotaurine metabolism; Glutathione metabolism; Pyruvate metabolism; Propanoate metabolism; Pantothenate and CoA biosynthesis; Terpenoid backbone biosynthesis; Sulfur metabolism
